Clusters of the STRING functional association network
Organism: Pseudomonas entomophila L48
Each line gives the genes, then the name.

PSEEN_RS01190, PSEEN_RS04790, PSEEN_RS04795, PSEEN_RS16170, PSEEN_RS16575 -> Mixed, incl. L-ascorbic acid binding, and Outer membrane protein beta-barrel family
bauA, bauB, bauE, bauC, bauD, PSEEN_RS11625, PSEEN_RS11630, PSEEN_RS14195, PSEEN_RS14200, PSEEN_RS14205, PSEEN_RS21825, hmuV, PSEEN_RS21835, PSEEN_RS21840 -> Mixed, incl. ABC transporter, permease protein, BtuC-like, and Periplasmic binding protein
PSEEN_RS14195, PSEEN_RS14200, PSEEN_RS14205, PSEEN_RS21825, hmuV, PSEEN_RS21835, PSEEN_RS21840 -> Mixed, incl. Siderophore-dependent iron import into cell, and Periplasmic binding protein
bauB, bauE, bauC, bauD, PSEEN_RS11625, PSEEN_RS11630 -> Mixed, incl. ABC transporter, permease protein, BtuC-like, and Periplasmic binding protein
PSEEN_RS08320, recR, ftsK, xerD, spoOJ, soj -> Mixed, incl. Chromosome partition, and ParB/Sulfiredoxin
PSEEN_RS09325, PSEEN_RS09330, yghU, PSEEN_RS09355, PSEEN_RS09360 -> Mixed, incl. YcdC-like protein, C-terminal region, and Peptidase M24
PSEEN_RS12750, PSEEN_RS12755, PSEEN_RS12760, PSEEN_RS12765, PSEEN_RS12770 -> Mixed, incl. Iron-containing redox enzyme, and Tetratricopeptide repeat
PSEEN_RS11050, PSEEN_RS11055, PSEEN_RS11060, PSEEN_RS11070, PSEEN_RS11075 -> Mixed, incl. Class II aldolase/adducin N-terminal, and Protein of unknown function DUF2946
PSEEN_RS00330, znuB, znuC, fur-2, PSEEN_RS00350, PSEEN_RS02705, PSEEN_RS02710, PSEEN_RS02715, PSEEN_RS02720, PSEEN_RS02725, fur, PSEEN_RS09685, dksA, PSEEN_RS14445, PSEEN_RS14950, PSEEN_RS14955, PSEEN_RS14960, PSEEN_RS14965, PSEEN_RS14970, PSEEN_RS14975, PSEEN_RS14980, PSEEN_RS14985, PSEEN_RS20300, PSEEN_RS23310, PSEEN_RS23315, PSEEN_RS23325, PSEEN_RS25335, PSEEN_RS25495, PSEEN_RS25500, zigA, PSEEN_RS25510 -> Mostly uncharacterized, incl. Response to zinc ion, and Protein of unknown function DUF3299
PSEEN_RS00330, znuB, znuC, fur-2, PSEEN_RS00350, PSEEN_RS09685, PSEEN_RS14950, PSEEN_RS14955, PSEEN_RS14960, PSEEN_RS14965, PSEEN_RS14970, PSEEN_RS14975, PSEEN_RS14980, PSEEN_RS14985 -> Mixed, incl. Response to zinc ion, and Zinc-uptake complex component A periplasmic
PSEEN_RS14950, PSEEN_RS14955, PSEEN_RS14960, PSEEN_RS14965, PSEEN_RS14970, PSEEN_RS14975, PSEEN_RS14980, PSEEN_RS14985 -> Mixed, incl. Zinc-uptake complex component A periplasmic, and ABC transporter, TroCD-like
PSEEN_RS00330, znuB, znuC, fur-2, PSEEN_RS00350 -> Response to zinc ion, and Zinc ion transmembrane transport
PSEEN_RS02705, PSEEN_RS02710, PSEEN_RS02715, PSEEN_RS02720, PSEEN_RS02725, dksA, PSEEN_RS14445, PSEEN_RS25335, PSEEN_RS25495, PSEEN_RS25500, zigA, PSEEN_RS25510 -> Mixed, incl. Protein of unknown function DUF3299, and Zinc chaperone CobW-like, C-terminal
dksA, PSEEN_RS14445, PSEEN_RS25495, PSEEN_RS25500, zigA, PSEEN_RS25510 -> Mixed, incl. Zinc chaperone CobW-like, C-terminal, and RNA polymerase-binding transcription factor DksA
PSEEN_RS02705, PSEEN_RS02710, PSEEN_RS02715, PSEEN_RS02720, PSEEN_RS25335 -> Protein of unknown function DUF3299, and ABC transporter, lipoprotein release, LolD-like
PSEEN_RS00190, PSEEN_RS00195, PSEEN_RS00420, PSEEN_RS25890, PSEEN_RS00430, bfrA, PSEEN_RS03705, PSEEN_RS03805, yjgA, pmbA, PSEEN_RS05045, PSEEN_RS05055, sodM, PSEEN_RS05065, PSEEN_RS05465, PSEEN_RS05470, PSEEN_RS05475, bfrB, PSEEN_RS05605, PSEEN_RS07105, PSEEN_RS07120, PSEEN_RS07125, PSEEN_RS07135, PSEEN_RS07140, PSEEN_RS07275, PSEEN_RS07280, PSEEN_RS08540, chrA, PSEEN_RS16030, PSEEN_RS16035, PSEEN_RS16040, PSEEN_RS16045, PSEEN3471, PSEEN_RS16050, gabP-1, rhtA, PSEEN_RS16305, PSEEN_RS16945, PSEEN_RS17260, PSEEN_RS18460, PSEEN_RS20480, PSEEN_RS20485, PSEEN_RS20490, PSEEN_RS21495, PSEEN_RS22015, PSEEN_RS22670, PSEEN_RS22675, PSEEN_RS22690 -> Mostly uncharacterized, incl. Oxidoreductase activity, acting on metal ions, and Heme oxygenase
PSEEN_RS00190, PSEEN_RS00195, PSEEN_RS00420, PSEEN_RS25890, PSEEN_RS00430, bfrA, PSEEN_RS03705, bfrB, PSEEN_RS05605, PSEEN_RS07105, PSEEN_RS08540, PSEEN_RS16030, PSEEN_RS16035, PSEEN_RS16040, PSEEN_RS16045, PSEEN3471, PSEEN_RS16050, gabP-1, PSEEN_RS17260, PSEEN_RS18460, PSEEN_RS20480, PSEEN_RS20485, PSEEN_RS20490, PSEEN_RS21495, PSEEN_RS22690 -> Mixed, incl. Ferroxidase activity, and Heme oxygenase
PSEEN_RS00190, PSEEN_RS00195, PSEEN_RS00420, PSEEN_RS25890, PSEEN_RS00430, bfrA, PSEEN_RS03705, bfrB, PSEEN_RS05605, PSEEN_RS07105, PSEEN_RS08540, PSEEN_RS17260, PSEEN_RS18460, PSEEN_RS20480, PSEEN_RS20485, PSEEN_RS20490, PSEEN_RS21495, PSEEN_RS22690 -> Mixed, incl. Ferroxidase activity, and Heme oxygenase
bfrA, bfrB, PSEEN_RS08540, PSEEN_RS20480, PSEEN_RS22690 -> Ferroxidase activity, and Heme oxygenase
PSEEN_RS00420, PSEEN_RS25890, PSEEN_RS00430, PSEEN_RS03705, PSEEN_RS07105, PSEEN_RS18460 -> Mixed, incl. Cell pole, and BON domain
recC, recB, recD, yfiR, yfiB -> Exodeoxyribonuclease V complex, and Outer membrane protein, OmpA-like, conserved site
PSEEN_RS16030, PSEEN_RS16035, PSEEN_RS16040, PSEEN_RS16045, PSEEN3471, PSEEN_RS16050, gabP-1 -> Mixed, incl. Domain of unknown function DUF4398, and Glutathione S-transferase, C-terminal domain
PSEEN_RS03805, yjgA, pmbA, PSEEN_RS05045, PSEEN_RS05055, sodM, PSEEN_RS05065, PSEEN_RS05465, PSEEN_RS05470, PSEEN_RS05475, PSEEN_RS07120, PSEEN_RS07125, PSEEN_RS07135, PSEEN_RS07140, PSEEN_RS07275, PSEEN_RS07280, chrA, rhtA, PSEEN_RS16305, PSEEN_RS16945, PSEEN_RS22015, PSEEN_RS22670, PSEEN_RS22675 -> Mostly uncharacterized, incl. Zinc/iron permease, and Siderophore-interacting protein
PSEEN_RS05465, PSEEN_RS05470, PSEEN_RS05475, PSEEN_RS07275, PSEEN_RS07280, chrA, rhtA, PSEEN_RS16305, PSEEN_RS16945, PSEEN_RS22015, PSEEN_RS22670, PSEEN_RS22675 -> Mixed, incl. Siderophore-interacting protein, and Threonine transport
PSEEN_RS07275, PSEEN_RS07280, rhtA, PSEEN_RS16305, PSEEN_RS16945, PSEEN_RS22015 -> Mixed, incl. Threonine transport, and Interstrand cross-link repair
PSEEN_RS05465, PSEEN_RS05470, PSEEN_RS05475, chrA, PSEEN_RS22670, PSEEN_RS22675 -> Mixed, incl. Siderophore-interacting protein, and Transglycosylase
PSEEN_RS03805, yjgA, pmbA, PSEEN_RS05045, PSEEN_RS05055, sodM, PSEEN_RS05065, PSEEN_RS07120, PSEEN_RS07125, PSEEN_RS07135, PSEEN_RS07140 -> Mixed, incl. Zinc/iron permease, and Superoxide dismutase activity
PSEEN_RS03805, PSEEN_RS05045, PSEEN_RS05055, sodM, PSEEN_RS05065 -> Mixed, incl. Zinc/iron permease, and Superoxide dismutase activity
PSEEN_RS03345, PSEEN_RS03350, PSEEN_RS03355, pmrG, PSEEN_RS03365, tesB, PSEEN_RS03375, PSEEN_RS03380, PSEEN_RS03385, PSEEN_RS04465, PSEEN_RS04470, PSEEN_RS04475, PSEEN_RS04480, alaC, PSEEN_RS04490, PSEEN0967, PSEEN_RS15075, PSEEN_RS15080, PSEEN_RS15090, PSEEN_RS18945, PSEEN_RS20675, PSEEN_RS20680, PSEEN_RS20690, ampG, PSEEN_RS24325 -> Mostly uncharacterized, incl. Penicillin and cephalosporin biosynthesis, and Pyoverdine/dityrosine biosynthesis protein
PSEEN_RS03345, PSEEN_RS03350, PSEEN_RS03355, pmrG, PSEEN_RS03365, tesB, PSEEN_RS03375, PSEEN_RS03380, PSEEN_RS03385, PSEEN_RS04465, PSEEN_RS04470, PSEEN_RS04475, PSEEN_RS04480, alaC, PSEEN_RS04490, PSEEN0967 -> Mixed, incl. Pyoverdine/dityrosine biosynthesis protein, and Phosphoglycolate phosphatase activity
pmrG, PSEEN_RS03365, tesB, PSEEN_RS03375, PSEEN_RS03380 -> Mixed, incl. Acyl-CoA thioesterase, and Haloacid dehalogenase-like hydrolase
PSEEN_RS04465, PSEEN_RS04470, PSEEN_RS04475, PSEEN_RS04480, alaC, PSEEN_RS04490, PSEEN0967 -> Mixed, incl. Pyoverdine/dityrosine biosynthesis protein, and Glycolate metabolic process
PSEEN_RS18945, PSEEN_RS20675, PSEEN_RS20680, PSEEN_RS20690, ampG -> Mixed, incl. Peptidoglycan transport, and Pyridoxamine 5-phosphate oxidase
PSEEN_RS04405, PSEEN_RS04410, PSEEN_RS04415, PSEEN_RS26825, PSEEN_RS05655, rnfG, rnfD, PSEEN_RS05670, PSEEN_RS26970, apbC, PSEEN_RS05965, PSEEN_RS16175, PSEEN_RS16310, PSEEN_RS16315, soxR, PSEEN_RS16325, PSEEN_RS16330, PSEEN_RS16335, PSEEN_RS16340, PSEEN_RS16345, PSEEN_RS16350, PSEEN_RS16355, PSEEN_RS16360, PSEEN_RS17110, ttgR, PSEEN_RS21440, PSEEN_RS21445, PSEEN_RS21510, PSEEN_RS21515, PSEEN_RS23420 -> Mixed, incl. Cation:cation antiporter activity, and Rnf-Nqr subunit, membrane protein
PSEEN_RS26825, PSEEN_RS05655, rnfG, rnfD, PSEEN_RS05670, PSEEN_RS26970, apbC, PSEEN_RS05965, PSEEN_RS16325, PSEEN_RS16330, PSEEN_RS16335, PSEEN_RS16340, PSEEN_RS16345, PSEEN_RS16350, PSEEN_RS16355, PSEEN_RS16360, PSEEN_RS17110, PSEEN_RS21440, PSEEN_RS21445, PSEEN_RS23420 -> Mixed, incl. Cation:cation antiporter activity, and Rnf-Nqr subunit, membrane protein
PSEEN_RS05965, PSEEN_RS16325, PSEEN_RS16330, PSEEN_RS16335, PSEEN_RS16340, PSEEN_RS16345, PSEEN_RS16350, PSEEN_RS16355, PSEEN_RS16360, PSEEN_RS21440, PSEEN_RS21445 -> Mixed, incl. Cation:cation antiporter activity, and PepSY domain
PSEEN_RS16335, PSEEN_RS16340, PSEEN_RS16345, PSEEN_RS16350, PSEEN_RS16355, PSEEN_RS16360 -> Cation:cation antiporter activity
mtgA, mrcA, anmK, PSEEN_RS02135, PSEEN_RS04970, rlpA, gatB, gatA, gatC, mreB, mreC, mreD, PSEEN_RS05010, cafA, PSEEN_RS05020, PSEEN_RS05025, tldD, murA, murB, glnS, mrdA, PSEEN_RS16480, dacB, PSEEN_RS19355, mltF-2, PSEEN_RS20360, ftsZ, ftsA, ftsQ, ddlB, murC, murG, ftsW, murD, mraY, murF, murE, ftsI, ftsL, mraW, mraZ, mrcB, PSEEN_RS22290, lipA, lipB, PSEEN_RS22305, dacC, rlpA-2, mltB, rodA, pbpA, rlmH, rsfS, PSEEN_RS22355, PSEEN_RS22360, pbpC, PSEEN_RS25285 -> Mixed, incl. Peptidoglycan biosynthesis, and Cell division site
mtgA, mrcA, anmK, PSEEN_RS02135, mreB, mreC, mreD, murA, murB, mrdA, PSEEN_RS16480, dacB, PSEEN_RS19355, mltF-2, PSEEN_RS20360, ftsZ, ftsA, ftsQ, ddlB, murC, murG, ftsW, murD, mraY, murF, murE, ftsI, ftsL, mraW, mraZ, mrcB, PSEEN_RS22290, lipA, lipB, PSEEN_RS22305, dacC, rlpA-2, mltB, rodA, pbpA, rlmH, rsfS, PSEEN_RS22355, PSEEN_RS22360, pbpC, PSEEN_RS25285 -> Mixed, incl. Peptidoglycan biosynthesis, and Cell division site
PSEEN_RS05655, rnfG, rnfD, PSEEN_RS05670, PSEEN_RS26970 -> Rnf-Nqr subunit, membrane protein, and Electron transport
